Organism: Paenibacillus pinisoli. Proteins placed by automatic annotation (unreviewed entries).

Sub-pathway: (S)-dihydroorotate from bicarbonate
Step 1 of 3: carbamoyl-phosphate synthase (glutamine-hydrolyzing) (EC 6.3.5.5); glutaminase (EC 3.5.1.2). Genes: carA (D3P09_03670, A0A3A6PW99)
  hydrogencarbonate + L-glutamine + 2 ATP + H2O = carbamoyl phosphate + L-glutamate + 2 ADP + phosphate + 2 H(+) [RHEA:18633]
  L-glutamine + H2O = L-glutamate + NH4(+) [RHEA:15889]
Step 1 of 3: carbamoyl-phosphate synthase (glutamine-hydrolyzing) (EC 6.3.5.5); carbamoyl-phosphate synthase (ammonia) (EC 6.3.4.16). Genes: carB (D3P09_03665, A0A3A6PL69)
  hydrogencarbonate + L-glutamine + 2 ATP + H2O = carbamoyl phosphate + L-glutamate + 2 ADP + phosphate + 2 H(+) [RHEA:18633]
  hydrogencarbonate + NH4(+) + 2 ATP = carbamoyl phosphate + 2 ADP + phosphate + 2 H(+) [RHEA:18029]
Step 2 of 3: aspartate carbamoyltransferase (EC 2.1.3.2). Genes: pyrB (D3P09_03680, A0A3A6Q0R0)
  carbamoyl phosphate + L-aspartate = N-carbamoyl-L-aspartate + phosphate + H(+) [RHEA:20013]
Step 3 of 3: dihydroorotase (EC 3.5.2.3). Genes: pyrC (D3P09_03675, A0A3A6PH21)
  (S)-dihydroorotate + H2O = N-carbamoyl-L-aspartate + H(+) [RHEA:24296]

Sub-pathway: orotate from (S)-dihydroorotate (quinone route)
Step 1 of 1: dihydroorotate dehydrogenase (quinone) (EC 1.3.5.2); dihydroorotate dehydrogenase (NAD(+)) (EC 1.3.1.14). Genes: pyrD (D3P09_19385, A0A3A6PCE3)
  (S)-dihydroorotate + a quinone = orotate + a quinol [RHEA:30187]
  (S)-dihydroorotate + NAD(+) = orotate + NADH + H(+) [RHEA:13513]

Sub-pathway: UMP from orotate
Step 1 of 2: orotate phosphoribosyltransferase (EC 2.4.2.10). Genes: pyrE (D3P09_03655, A0A3A6PS63), pyrE (D3P09_21915, A0A3A6PUS5)
  orotidine 5'-phosphate + diphosphate = orotate + 5-phospho-alpha-D-ribose 1-diphosphate [RHEA:10380]
Step 2 of 2: orotidine-5'-phosphate decarboxylase (EC 4.1.1.23). Genes: pyrF (D3P09_03660, A0A3A6PKF7)
  orotidine 5'-phosphate + H(+) = UMP + CO2 [RHEA:11596]

Pathway: UMP biosynthesis via de novo pathway (pyrimidine metabolism) in Paenibacillus pinisoli.
